Coenzyme metabolism > iron-sulfur cluster assembly machineries > cytosolic CIA system
Arabidopsis thaliana, MapMan bin assignment (Mercator4 X4, Ensembl Plants 39)

Identifier: 7.11.3
Parent bin: Coenzyme metabolism > iron-sulfur cluster assembly machineries
Child terms with annotated genes: Coenzyme metabolism > iron-sulfur cluster assembly machineries > cytosolic CIA system > assembly phase (3); Coenzyme metabolism > iron-sulfur cluster assembly machineries > cytosolic CIA system > transfer phase (5)

Coenzyme metabolism > iron-sulfur cluster assembly machineries > cytosolic CIA system > assembly phase (3):
- AT3G02280 (Flavodoxin family protein)
- AT5G18400 (Cytokine-induced anti-apoptosis inhibitor 1, Fe-S biogenesi)
- NBP35 (nucleotide binding protein 35)

Coenzyme metabolism > iron-sulfur cluster assembly machineries > cytosolic CIA system > transfer phase (5):
- AE7 (MIP18 family protein (DUF59))
- AT3G09380 (MIP18 family protein)
- AT4G32990 (Transducin/WD40 repeat-like superfamily protein)
- emb1345 (Transducin/WD40 repeat-like superfamily protein)
- MET18 (ARM repeat superfamily protein)
